Organism: Phyllostachys edulis
Source: MapMan bin assignment (PLAZA 5.0)

Genes assigned to this bin (8):
PH02Gene40110, PH02Gene43280, PH02Gene03087, PH02Gene04137, PH02Gene22226, PH02Gene22227, PH02Gene45661, PH02Gene50337

MapMan bin: Cell wall organisation > hemicellulose > xylan > modification and degradation > endo-beta-1,4-xylanase
Identifier: 21.2.2.2.4
Parent bin: Cell wall organisation > hemicellulose > xylan > modification and degradation
